Pathway: Non-homologous end-joining - Salinimicrobium sp. 3283s
KEGG pathway sazs03450
Organism: Salinimicrobium sp. 3283s (Prokaryotes > Bacteria > Bacteroidota > Salinimicrobium)
Derived from the reference map by orthology, which does not show that the pathway is active here.
Only part of this genome's gene assignments is listed here.
Class: Genetic Information Processing > Replication and repair

Nonhomologous end joining (NHEJ) eliminates DNA double-strand breaks (DSBs) by direct ligation. NHEJ involves binding of the KU heterodimer to double-stranded DNA ends, recruitment of DNA-PKcs (MRX complex in yeast), processing of ends, and recruitment of the DNA ligase IV (LIG4)-XRCC4 complex, which brings about ligation. A recent study shows that bacteria accomplish NHEJ using just two proteins (Ku and DNA ligase), whereas eukaryotes require many factors. NHEJ repairs DSBs at all stages of the cell cycle, bringing about the ligation of two DNA DSBs without the need for sequence homology, and so is error-prone.

## Genes
- ligD (VS868_00980): bifunctional non-homologous end joining protein LigD [K01971; EC 6.5.1.1]
- ligD (VS868_12235): bifunctional non-homologous end joining protein LigD [K01971; EC 6.5.1.1]
